# D-Amino acid metabolism - Campylobacter armoricus
KEGG pathway carm00470
Organism: Campylobacter armoricus (Prokaryotes > Bacteria > Campylobacterota > Campylobacter)
The steps and any description are KEGG's general ones. This genome's genes are matched to them by orthology.
Class: Metabolism > Metabolism of other amino acids

Reactions
- D-Ornithine <=> 5-Amino-2-oxopentanoic acid. D-Ornithine + 2-Oxo acid <=> 5-Amino-2-oxopentanoic acid + D-Amino acid (R02459, EC 2.6.1.21). Catalysed by D-alanine transaminase: CARM_1196.
- D-Arginine <=> 5-Guanidino-2-oxopentanoate. D-Arginine + 2-Oxo acid <=> 5-Guanidino-2-oxopentanoate + D-Amino acid (R02924, EC 2.6.1.21). Catalysed by D-alanine transaminase: CARM_1196.
- L-Alanine <=> D-Alanine (R00401, EC 5.1.1.1). Catalysed by alanine racemase: alr (CARM_1156).
- D-Alanine <=> Pyruvate. D-Alanine + 2-Oxoglutarate <=> Pyruvate + D-Glutamate (R01148, EC 2.6.1.21). Catalysed by D-alanine transaminase: CARM_1196.
- D-Alanine => D-Alanyl-D-alanine. ATP + 2 D-Alanine <=> ADP + Orthophosphate + D-Alanyl-D-alanine (R01150, EC 6.3.2.4). Catalysed by D-alanine-D-alanine ligase: ddlA (CARM_0699).
- D-Alanine <=> Pyruvate. D-Amino acid + Pyruvate <=> 2-Oxo acid + D-Alanine (R01344, EC 2.6.1.21). Catalysed by D-alanine transaminase: CARM_1196.
- L-Aspartate <=> D-Aspartate (R00491, EC 5.1.1.13). Catalysed by aspartate racemase: CARM_0803.
- D-Glutamine => D-Glutamate. D-Glutamine + H2O <=> D-Glutamate + Ammonia (R01579, EC 3.5.1.2). Catalysed by phosphoribosylformylglycinamidine synthase subunit PurQ / glutaminase: purQ (CARM_0776).
- D-Glutamate => UDP-N-acetylmuramoyl-L-alanyl-D-glutamate. ATP + UDP-N-acetylmuramoyl-L-alanine + D-Glutamate <=> ADP + Orthophosphate + UDP-N-acetylmuramoyl-L-alanyl-D-glutamate (R02783, EC 6.3.2.9). Catalysed by UDP-N-acetylmuramoylalanine--D-glutamate ligase: murD (CARM_0242).
- L-Glutamate <=> D-Glutamate (R00260, EC 5.1.1.3). Catalysed by glutamate racemase: murI (CARM_0049).
- D-Phenylalanine <=> Phenylpyruvate. D-Phenylalanine + 2-Oxoglutarate <=> Phenylpyruvate + D-Glutamate (R01582, EC 2.6.1.21). Catalysed by D-alanine transaminase: CARM_1196.
- LL-2,6-Diaminoheptanedioate <=> meso-2,6-Diaminoheptanedioate (R02735, EC 5.1.1.7). Catalysed by diaminopimelate epimerase: dapF (CARM_0024).
- meso-2,6-Diaminoheptanedioate => L-Lysine. meso-2,6-Diaminoheptanedioate <=> L-Lysine + CO2 (R00451, EC 4.1.1.20). Catalysed by diaminopimelate decarboxylase: lysA (CARM_1389).
- D-Lysine => 6-Amino-2-oxohexanoate. D-Lysine + 2-Oxo acid <=> 6-Amino-2-oxohexanoate + D-Amino acid (R02851, EC 2.6.1.21). Catalysed by D-alanine transaminase: CARM_1196.
